Organism: Trichophyton equinum CBS 127.97. Proteins placed by automatic annotation (unreviewed entries).

Member: glycogen(starch) synthase (EC 2.4.1.11). Genes: TEQG_03499 (F2PRW3)
  [(1->4)-alpha-D-glucosyl](n) + UDP-alpha-D-glucose = [(1->4)-alpha-D-glucosyl](n+1) + UDP + H(+) [RHEA:18549]
Other members. Genes: TEQG_02906 (F2PPQ5)

Pathway: glycogen biosynthesis (glycan biosynthesis) in Trichophyton equinum CBS 127.97.
